Glycine biosynthesis in Paraprevotella xylaniphila YIT 11841

Class: Amino-acid biosynthesis. Proteins placed by automatic annotation (unreviewed entries).

Sub-pathway: glycine from L-serine
Step 1 of 1: glycine hydroxymethyltransferase (EC 2.1.2.1). Genes: glyA (HMPREF9442_02867, F3QXD2)
  (6R)-5,10-methylene-5,6,7,8-tetrahydrofolate + glycine + H2O = (6S)-5,6,7,8-tetrahydrofolate + L-serine [RHEA:15481]
